# Phenylalanine, tyrosine and tryptophan biosynthesis - Comamonas flocculans
KEGG pathway cof00400
Organism: Comamonas flocculans (Prokaryotes > Bacteria > Betaproteobacteria > Comamonas)
Genes are placed on KEGG's reference pathway by orthology. The organism may not use every step.
Class: Metabolism > Amino acid metabolism

Shikimate pathway, phosphoenolpyruvate + erythrose-4P => chorismate (module M00022, complete in this genome):
1. Phosphoenolpyruvate + D-Erythrose 4-phosphate => 2-Dehydro-3-deoxy-D-arabino-heptonate 7-phosphate. Phosphoenolpyruvate + D-Erythrose 4-phosphate + H2O <=> 2-Dehydro-3-deoxy-D-arabino-heptonate 7-phosphate + Orthophosphate (R01826, EC 2.5.1.54). Catalysed by 3-deoxy-7-phosphoheptulonate synthase: FOZ74_03685.
2. 2-Dehydro-3-deoxy-D-arabino-heptonate 7-phosphate => 3-Dehydroquinate. 2-Dehydro-3-deoxy-D-arabino-heptonate 7-phosphate <=> 3-Dehydroquinate + Orthophosphate (R03083, EC 4.2.3.4). Catalysed by 3-dehydroquinate synthase: aroB (FOZ74_11950).
3. 3-Dehydroquinate <=> 3-Dehydroshikimate. 3-Dehydroquinate <=> 3-Dehydroshikimate + H2O (R03084, EC 4.2.1.10). Catalysed by 3-dehydroquinate dehydratase II: aroQ (FOZ74_10990).
4. 3-Dehydroshikimate <=> Shikimate. Shikimate + NADP+ <=> 3-Dehydroshikimate + NADPH + H+ (R02413, EC 1.1.1.25). Catalysed by shikimate dehydrogenase: aroE (FOZ74_03725).
5. Shikimate => Shikimate 3-phosphate. ATP + Shikimate <=> ADP + Shikimate 3-phosphate (R02412, EC 2.7.1.71). Catalysed by shikimate kinase: FOZ74_07440.
6. Shikimate 3-phosphate <=> 5-O-(1-Carboxyvinyl)-3-phosphoshikimate. Phosphoenolpyruvate + Shikimate 3-phosphate <=> Orthophosphate + 5-O-(1-Carboxyvinyl)-3-phosphoshikimate (R03460, EC 2.5.1.19). Catalysed by 3-phosphoshikimate 1-carboxyvinyltransferase: FOZ74_00205.
7. 5-O-(1-Carboxyvinyl)-3-phosphoshikimate => Chorismate. 5-O-(1-Carboxyvinyl)-3-phosphoshikimate <=> Chorismate + Orthophosphate (R01714, EC 4.2.3.5). Catalysed by chorismate synthase: aroC (FOZ74_15335).

Tryptophan biosynthesis, chorismate => tryptophan (module M00023, complete in this genome):
1. Chorismate => Anthranilate. Chorismate + Ammonia <=> Anthranilate + Pyruvate + H2O (R00985, EC 4.1.3.27). Catalysed by anthranilate synthase component I: FOZ74_08780; anthranilate synthase component II: FOZ74_08785. Alternatively: Chorismate + L-Glutamine <=> Anthranilate + Pyruvate + L-Glutamate (R00986, EC 4.1.3.27). Catalysed by anthranilate synthase component I: FOZ74_08780; anthranilate synthase component II: FOZ74_08785.
2. Anthranilate <=> N-(5-Phospho-D-ribosyl)anthranilate. N-(5-Phospho-D-ribosyl)anthranilate + Diphosphate <=> Anthranilate + 5-Phospho-alpha-D-ribose 1-diphosphate (R01073, EC 2.4.2.18). Catalysed by anthranilate phosphoribosyltransferase: trpD (FOZ74_08790).
3. N-(5-Phospho-D-ribosyl)anthranilate <=> 1-(2-Carboxyphenylamino)-1-deoxy-D-ribulose 5-phosphate (R03509, EC 5.3.1.24). Catalysed by phosphoribosylanthranilate isomerase: FOZ74_03410.
4. 1-(2-Carboxyphenylamino)-1-deoxy-D-ribulose 5-phosphate <=> Indoleglycerol phosphate. 1-(2-Carboxyphenylamino)-1-deoxy-D-ribulose 5-phosphate <=> Indoleglycerol phosphate + CO2 + H2O (R03508, EC 4.1.1.48). Catalysed by indole-3-glycerol phosphate synthase: trpC (FOZ74_08795).
5. Indoleglycerol phosphate <=> L-Tryptophan. L-Serine + Indoleglycerol phosphate <=> L-Tryptophan + D-Glyceraldehyde 3-phosphate + H2O (R02722, EC 4.2.1.20). Catalysed by tryptophan synthase alpha chain: FOZ74_03420; tryptophan synthase beta chain: trpB (FOZ74_03415), trpB (FOZ74_14950).

Phenylalanine biosynthesis, chorismate => phenylpyruvate => phenylalanine (module M00024, complete in this genome):
1. Chorismate <=> Prephenate (R01715, EC 5.4.99.5). Catalysed by chorismate mutase / prephenate dehydratase: pheA (FOZ74_00195).
2. Prephenate => Phenylpyruvate. Prephenate <=> Phenylpyruvate + H2O + CO2 (R01373, EC 4.2.1.51). Catalysed by chorismate mutase / prephenate dehydratase: pheA.
3. Phenylpyruvate <=> L-Phenylalanine. L-Phenylalanine + 2-Oxoglutarate <=> Phenylpyruvate + L-Glutamate (R00694, EC 2.6.1.57, 2.6.1.9). Catalysed by histidinol-phosphate aminotransferase: FOZ74_11550, FOZ74_13835; aromatic-amino-acid transaminase: FOZ74_00150.

Tyrosine biosynthesis, chorismate => HPP => tyrosine (module M00025, complete in this genome):
1. Chorismate <=> Prephenate. Reaction R01715 (pheA), as in step 1 of module M00024.
2. Prephenate <=> 3-(4-Hydroxyphenyl)pyruvate. Prephenate + NAD+ <=> 3-(4-Hydroxyphenyl)pyruvate + CO2 + NADH + H+ (R01728, EC 1.3.1.12). Catalysed by prephenate dehydrogenase: FOZ74_00200.
3. 3-(4-Hydroxyphenyl)pyruvate <=> L-Tyrosine. L-Tyrosine + 2-Oxoglutarate <=> 3-(4-Hydroxyphenyl)pyruvate + L-Glutamate (R00734, EC 2.6.1.57, 2.6.1.9). Catalysed by histidinol-phosphate aminotransferase: FOZ74_11550, FOZ74_13835; aromatic-amino-acid transaminase: FOZ74_00150.

Further reactions:
* Prephenate => L-Arogenate. Oxaloacetate + L-Arogenate <=> L-Aspartate + Prephenate (R01731, EC 2.6.1.57). Catalysed by aromatic-amino-acid transaminase: FOZ74_00150.
* L-Arogenate => L-Phenylalanine. L-Arogenate <=> L-Phenylalanine + H2O + CO2 (R00691, EC 4.2.1.51). Catalysed by chorismate mutase / prephenate dehydratase: pheA.
* Indoleglycerol phosphate <=> Indole. Indoleglycerol phosphate <=> Indole + D-Glyceraldehyde 3-phosphate (R02340, EC 4.2.1.20). Catalysed by tryptophan synthase alpha chain: FOZ74_03420; tryptophan synthase beta chain: trpB.
* Indole => L-Tryptophan. L-Serine + Indole <=> L-Tryptophan + H2O (R00674, EC 4.2.1.20). Catalysed by tryptophan synthase alpha chain: FOZ74_03420; tryptophan synthase beta chain: trpB.
* L-Phenylalanine => L-Tyrosine. Tetrahydrobiopterin + L-Phenylalanine + Oxygen <=> Dihydrobiopterin + L-Tyrosine + H2O (R01795, EC 1.14.16.1). Catalysed by phenylalanine-4-hydroxylase: FOZ74_09270.

Modules complete in this genome:
* Shikimate pathway, phosphoenolpyruvate + erythrose-4P => chorismate (M00022)
* Tryptophan biosynthesis, chorismate => tryptophan (M00023)
* Phenylalanine biosynthesis, chorismate => phenylpyruvate => phenylalanine (M00024)
* Tyrosine biosynthesis, chorismate => HPP => tyrosine (M00025)
